phosphatidylcholine acyl editing

Organism: Zea mays Ki3
Source: MaizeGDB_E2P2_Ki3 E2P2 pathway table (computationally predicted pathway/genome database)

Reaction steps:
1. a phosphatidylcholine + H2O => a 1-lysophosphatidylcholine + a fatty acid + H+ (EC 3.1.1.32; PHOSPHOLIPASE-A1-RXN)
   enzyme: phospholipase A1, encoded by Zm00029ab017280, Zm00029ab018030, Zm00029ab023980, Zm00029ab032880, Zm00029ab038660, Zm00029ab072290, Zm00029ab093650, Zm00029ab109370, Zm00029ab125140, Zm00029ab146880, Zm00029ab149660, Zm00029ab151630, Zm00029ab160740, Zm00029ab163990, Zm00029ab164000, Zm00029ab171530, Zm00029ab175250, Zm00029ab179020, Zm00029ab180130, Zm00029ab192740, Zm00029ab203550, Zm00029ab259560, Zm00029ab272010, Zm00029ab279800, Zm00029ab284810, Zm00029ab299330, Zm00029ab301920, Zm00029ab303340, Zm00029ab310600, Zm00029ab310610, Zm00029ab320350, Zm00029ab329110, Zm00029ab333570, Zm00029ab338420, Zm00029ab345360, Zm00029ab359360, Zm00029ab366000, Zm00029ab371080, Zm00029ab374850, Zm00029ab381210, Zm00029ab381230, Zm00029ab407580
2. a phosphatidylcholine + H2O => a 2-lysophosphatidylcholine + a fatty acid + H+ (EC 3.1.1.4; PHOSPHOLIPASE-A2-RXN)
   enzyme: phospholipase A2, encoded by Zm00029ab011260, Zm00029ab011760, Zm00029ab019430, Zm00029ab025750, Zm00029ab032720, Zm00029ab038660, Zm00029ab039370, Zm00029ab039390, Zm00029ab039410, Zm00029ab039420, Zm00029ab052520, Zm00029ab052530, Zm00029ab056290, Zm00029ab061330, Zm00029ab099250, Zm00029ab099270, Zm00029ab103990, Zm00029ab113970, Zm00029ab118290, Zm00029ab118360, Zm00029ab123620, Zm00029ab128120, Zm00029ab140660, Zm00029ab151630, Zm00029ab172710, Zm00029ab192740, Zm00029ab197130, Zm00029ab204570, Zm00029ab207000, Zm00029ab223980, Zm00029ab226180, Zm00029ab232710, Zm00029ab303340, Zm00029ab314030, Zm00029ab329110
3. a phosphatidylcholine + coenzyme A <=> an acyl-CoA + a 2-lysophosphatidylcholine (EC 2.3.1.23; 2.3.1.23-RXN)
   enzyme: 1-acylglycerophosphocholine O-acyltransferase, encoded by Zm00029ab260760, Zm00029ab379330, Zm00029ab420680
   follows step 1
4. a long-chain fatty acid + coenzyme A + ATP => a long-chain fatty acyl-CoA + diphosphate + AMP (EC 6.2.1.3; RXN-7904)
   enzyme: long-chain-fatty-acid--CoA ligase, encoded by Zm00029ab084800, Zm00029ab096430, Zm00029ab122200, Zm00029ab157740, Zm00029ab162290, Zm00029ab163640, Zm00029ab202760, Zm00029ab203580, Zm00029ab207820, Zm00029ab209040, Zm00029ab337720, Zm00029ab381100, Zm00029ab392630, Zm00029ab422220, Zm00029ab425530, Zm00029ab429600, Zm00029ab436010, Zm00029ab453190
   follows step 2, 1

Genes (93): Zm00029ab017280, Zm00029ab018030, Zm00029ab023980, Zm00029ab032880, Zm00029ab038660, Zm00029ab072290, Zm00029ab093650, Zm00029ab109370, Zm00029ab125140, Zm00029ab146880, Zm00029ab149660, Zm00029ab151630, Zm00029ab160740, Zm00029ab163990, Zm00029ab164000, Zm00029ab171530, Zm00029ab175250, Zm00029ab179020, Zm00029ab180130, Zm00029ab192740, Zm00029ab203550, Zm00029ab259560, Zm00029ab272010, Zm00029ab279800, Zm00029ab284810, Zm00029ab299330, Zm00029ab301920, Zm00029ab303340, Zm00029ab310600, Zm00029ab310610, Zm00029ab320350, Zm00029ab329110, Zm00029ab333570, Zm00029ab338420, Zm00029ab345360, Zm00029ab359360, Zm00029ab366000, Zm00029ab371080, Zm00029ab374850, Zm00029ab381210, Zm00029ab381230, Zm00029ab407580, Zm00029ab011260, Zm00029ab011760, Zm00029ab019430, Zm00029ab025750, Zm00029ab032720, Zm00029ab039370, Zm00029ab039390, Zm00029ab039410, Zm00029ab039420, Zm00029ab052520, Zm00029ab052530, Zm00029ab056290, Zm00029ab061330, Zm00029ab099250, Zm00029ab099270, Zm00029ab103990, Zm00029ab113970, Zm00029ab118290, Zm00029ab118360, Zm00029ab123620, Zm00029ab128120, Zm00029ab140660, Zm00029ab172710, Zm00029ab197130, Zm00029ab204570, Zm00029ab207000, Zm00029ab223980, Zm00029ab226180, Zm00029ab232710, Zm00029ab314030, Zm00029ab260760, Zm00029ab379330, Zm00029ab420680, Zm00029ab084800, Zm00029ab096430, Zm00029ab122200, Zm00029ab157740, Zm00029ab162290, Zm00029ab163640, Zm00029ab202760, Zm00029ab203580, Zm00029ab207820, Zm00029ab209040, Zm00029ab337720, Zm00029ab381100, Zm00029ab392630, Zm00029ab422220, Zm00029ab425530, Zm00029ab429600, Zm00029ab436010, Zm00029ab453190

Identifier: PWY-6803
Pathway class: Fatty Acid and Lipid Biosynthesis
Linked pathways: a long-chain fatty acyl-CoA -> diacylglycerol and triacylglycerol biosynthesis; an acyl-CoA -> diacylglycerol and triacylglycerol biosynthesis
Evidence in the reference record: computational

Summary (from the reference record of this pathway):
Triacyglycerols (TAG) from vegetable oils are a major source of essential fatty acids in human diet, namely polyunsaturated fatty acids (PUFA) linoleate (18:2) and linolenate (18:3). In oilseeds, TAG is synthesized via the Kennedy pathway, where the precursor diacylglycerol (DAG) is de novo synthesized from glycerol-3-phosphate. In addition to the Kennedy pathway, there are several other paths supplying DAG for TAG biosynthesis during seed development in plants [PMID 19329563]. They involve a reverse activity of CDP-choline:1,2-diacylglycerol cholinephosphotransferas, and/or a novel enzyme phosphatidylcholine:diacylglycerol cholinephosphotransferase. Since further desaturation of 18:1 to form 18:2 and 18:3 occurs mainly in phosphatidylcholine (PC), these alternative paths can provide PC-derived DAG species which are enriched in PUFA for TAG synthesis. Further more, an acyl editing (acyl exchange) mechanism also exists that can further enrich PUFA in oilseed TAG [PMID 19329563]. Acyl exchange between acyl-CoA and PC has been detected in a number of plant species including microsomal preparations of developing safflower cotyledons [PMID 6497849] and developing soybean embryos [PMID 19329563]. Further experiments are required to reveal whether a reverse activity of acyl-CoA:lysophosphatidylcholine acyltransferase (LPCAT, 2.3.1.23) or a phospholipase A (3.1.1.4, 3.1.1.32), or both are involved in acyl-CoA and lysophosphatidylcholine generation [PMID 19329563]. In either case, PC-derived acyl-CoAs, which are rich in PUFA, can feed into the Kennedy pathway for TAG synthesis. Lysophosphatidylcholines can be converted back to PC to replenish the PC pool by the forward reaction of 2.3.1.23. In addition, in the forward reaction de novo synthesized acyl-CoAs can be incorporated into PC.
